Riboflavin biosynthesis in Methanospirillum lacunae

Class: Cofactor biosynthesis. Proteins placed by automatic annotation (unreviewed entries).

Sub-pathway: 2-hydroxy-3-oxobutyl phosphate from D-ribulose 5-phosphate
Step 1 of 1: 3,4-dihydroxy-2-butanone-4-phosphate synthase (EC 4.1.99.12). Genes: ribB (DK846_15605, A0A2V2N3W8)
  D-ribulose 5-phosphate = (2S)-2-hydroxy-3-oxobutyl phosphate + formate + H(+) [RHEA:18457]

Sub-pathway: riboflavin from 2-hydroxy-3-oxobutyl phosphate and 5-amino-6-(D-ribitylamino)uracil
Step 1 of 2: 6,7-dimethyl-8-ribityllumazine synthase (EC 2.5.1.78). Genes: ribH (DK846_09695, A0A2V2N9H2)
  (2S)-2-hydroxy-3-oxobutyl phosphate + 5-amino-6-(D-ribitylamino)uracil = 6,7-dimethyl-8-(1-D-ribityl)lumazine + phosphate + 2 H2O + H(+) [RHEA:26152]
Step 2 of 2: riboflavin synthase (EC 2.5.1.9). Genes: DK846_09700 (A0A2V2MWG7)
  2 6,7-dimethyl-8-(1-D-ribityl)lumazine + H(+) = 5-amino-6-(D-ribitylamino)uracil + riboflavin [RHEA:20772]

Not placed at a step:
Member: 2,5-diamino-6-(ribosylamino)-4(3H)-pyrimidinone 5'-phosphate reductase (EC 1.1.1.302). Genes: DK846_08330 (A0A2V2MVT2)
  2,5-diamino-6-(1-D-ribitylamino)pyrimidin-4(3H)-one 5'-phosphate + NAD(+) = 2,5-diamino-6-(1-D-ribosylamino)pyrimidin-4(3H)-one 5'-phosphate + NADH + H(+) [RHEA:27274]
  2,5-diamino-6-(1-D-ribitylamino)pyrimidin-4(3H)-one 5'-phosphate + NADP(+) = 2,5-diamino-6-(1-D-ribosylamino)pyrimidin-4(3H)-one 5'-phosphate + NADPH + H(+) [RHEA:27278]
Other members. Genes: DK846_01300 (A0A2V2N0E4)
